Pyridoxal 5'-phosphate salvage in Providencia rustigianii DSM 4541

Class: Cofactor metabolism. Proteins placed by automatic annotation (unreviewed entries).

Sub-pathway: pyridoxal 5'-phosphate from pyridoxal
Step 1 of 1: pyridoxal kinase (EC 2.7.1.35). Genes: pdxY (PROVRUST_05162, D1NY40)
  pyridoxal + ATP = pyridoxal 5'-phosphate + ADP + H(+) [RHEA:10224]

Sub-pathway: pyridoxal 5'-phosphate from pyridoxine 5'-phosphate
Step 1 of 1: pyridoxal 5'-phosphate synthase (EC 1.4.3.5). Genes: pdxH (PROVRUST_05164, D1NY42)
  pyridoxine 5'-phosphate + O2 = pyridoxal 5'-phosphate + H2O2 [RHEA:15149]
  pyridoxamine 5'-phosphate + O2 + H2O = pyridoxal 5'-phosphate + H2O2 + NH4(+) [RHEA:15817]
